Organism: Alsobacter soli. Proteins placed by automatic annotation (unreviewed entries).

Sub-pathway: glutaryl-CoA from L-lysine
Step 6 of 6: dihydrolipoyllysine-residue succinyltransferase (EC 2.3.1.61). Genes: SLNSH_11090 (A0A2T1HTK1)
  N(6)-[(R)-dihydrolipoyl]-L-lysyl-[protein] + succinyl-CoA = N(6)-[(R)-S(8)-succinyldihydrolipoyl]-L-lysyl-[protein] + CoA [RHEA:15213]

Pathway: L-lysine degradation via saccharopine pathway (amino-acid degradation) in Alsobacter soli.
